Autophagy - other - Bubalus kerabau (carabao)
KEGG pathway bke04136
Organism: Bubalus kerabau (carabao) (Eukaryotes > Animals > Mammals > Artiodactyla)
Projected from a reference pathway through KEGG orthologs, so not all of it need apply to this organism.
Only part of this genome's gene assignments is listed here.
Class: Cellular Processes > Transport and catabolism

## Interactions and regulation (reference wiring, genes placed by orthology)
  RPTOR binds MTOR.
  MTOR binds MLST8.
  The complex of RPTOR + MTOR + MLST8 inhibits the complex of ULK2 + ATG13 + ATG101 by phosphorylation.
  The complex of RPTOR + MTOR + MLST8 activates IGBP1/129650652 [IGBP1].
  IGBP1/129650652 [IGBP1] activates PPP2CA/PPP2CB.
  PPP2CA/PPP2CB inhibits the complex of ULK2 + ATG13 + ATG101 by dephosphorylation.
  ULK2 activates ATG13.
  ATG13 binds ATG101.
  PIK3C3 activates 1-Phosphatidyl-D-myo-inositol by phosphorylation.
  ATG10 activates ATG12.
  ATG5 binds ATG12.
  ATG16L1 binds the complex of ATG12 + ATG5.
  The complex of ATG16L1 + ATG12 + ATG5 indirectly activates GABARAPL2/GABARAPL1/GABARAP.
  The complex of ATG16L1 + ATG12 + ATG5 activates ATG3.
  ATG3 activates GABARAPL2/GABARAPL1/GABARAP.
  ATG4D group (ATG4D, ATG4A, ATG4C, ATG4B) activates GABARAPL2/GABARAPL1/GABARAP.
  ATG4D group inhibits the complex of GABARAPL2/GABARAPL1/GABARAP + Phosphatidylethanolamine.
  ATG7 activates ATG12 and GABARAPL2/GABARAPL1/GABARAP.

## Genes
  PIK3C3 (129636129): phosphatidylinositol 3-kinase [K00914; EC 2.7.1.137]
  PPP2CA (129632278): serine/threonine-protein phosphatase 2A catalytic subunit [K04382; EC 3.1.3.16]
  PPP2CB (129643068): serine/threonine-protein phosphatase 2A catalytic subunit [K04382; EC 3.1.3.16]
  MTOR (129653055): serine/threonine-protein kinase mTOR [K07203; EC 2.7.11.1]
  RPTOR (129648732): regulatory associated protein of mTOR [K07204]
  MLST8 (129637289): target of rapamycin complex subunit LST8 [K08266]
  ULK2 (129649213): serine/threonine-protein kinase ULK2 [K08269; EC 2.7.11.1]
  ATG13 (129627630): autophagy-related protein 13 [K08331]
  PIK3R4 (129644331): phosphoinositide-3-kinase, regulatory subunit 4 [K08333; EC 2.7.11.1]
  BECN1 (129648952): beclin [K08334]
  BECN2 (129653971): beclin [K08334]
  ATG12 (129620819): ubiquitin-like protein ATG12 [K08336]
  ATG7 (129634903): ubiquitin-like modifier-activating enzyme ATG7 [K08337]
  ATG5 (129619863): autophagy-related protein 5 [K08339]
  GABARAPL2 (129632608): GABA(A) receptor-associated protein [K08341]
  GABARAPL1 (129644761): GABA(A) receptor-associated protein [K08341]
  GABARAP (129649366): GABA(A) receptor-associated protein [K08341]
  ATG4D (129625785): cysteine protease ATG4 [K08342; EC 3.4.22.-]
  ATG4A (129639627): cysteine protease ATG4 [K08342; EC 3.4.22.-]
  ATG4C (129655340): cysteine protease ATG4 [K08342; EC 3.4.22.-]
  ATG4B (129655797): cysteine protease ATG4 [K08342; EC 3.4.22.-]
  ATG3 (129643516): ubiquitin-like-conjugating enzyme ATG3 [K08343]
  IGBP1 (129640402): immunoglobulin-binding protein 1 [K17606]
  129650652: immunoglobulin-binding protein 1 [K17606]
  ATG10 (129638574): ubiquitin-like-conjugating enzyme ATG10 [K17888]
  ATG16L1 (129655734): autophagy-related protein 16-1 [K17890]
  ATG2B (129634362): autophagy-related protein 2 [K17906]
  ATG2A (129652361): autophagy-related protein 2 [K17906]
  ATG9A (129646783): autophagy-related protein 9 [K17907]
  ATG9B (129659661): autophagy-related protein 9 [K17907]
  WIPI2 (129637473): autophagy-related protein 18 [K17908]
  WIPI1 (129648547): autophagy-related protein 18 [K17908]
  ATG101 (129654357): autophagy-related protein 101 [K19730]
